# Vesicle trafficking > Golgi-ER retrograde trafficking

Organism: Punica granatum
Source: MapMan bin assignment (PLAZA 5.0)

Vesicle trafficking > Golgi-ER retrograde trafficking > Coat protein I (COPI) coatomer machinery (13):
- PGR004G2876
- PGR031G0020
- PGR042G1192
- PGR042G2246
- PGR042G2470
- PGR042G3006
- PGR042G3350
- PGR065G0001
- PGR083G2348
- PGR102G0452
- PGR102G1533
- PGR119G0180
- PGR142G0164

Vesicle trafficking > Golgi-ER retrograde trafficking > protein cargo receptor activities (11):
PGR004G2559, PGR042G0212, PGR042G0451, PGR031G0422, PGR042G2593, PGR004G0865, PGR044G0260, PGR031G0436, PGR042G3362, PGR042G3984, PGR083G2050

Vesicle trafficking > Golgi-ER retrograde trafficking > vesicle tethering (12):
- PGR044G1731
- PGR142G3828
- PGR042G3679
- PGR119G1935
- PGR042G0197
- PGR044G0877
- PGR142G2695
- PGR031G2625
- PGR042G2008
- PGR031G3302
- PGR083G0162
- PGR042G2902

Identifier: 22.2
Parent bin: Vesicle trafficking
Child terms with annotated genes: Vesicle trafficking > Golgi-ER retrograde trafficking > Coat protein I (COPI) coatomer machinery (13); Vesicle trafficking > Golgi-ER retrograde trafficking > protein cargo receptor activities (11); Vesicle trafficking > Golgi-ER retrograde trafficking > vesicle tethering (12)
